One subsystem of EMBL GEMs Novosphingobium acidiphilum DSM 19966, a genome-scale metabolic model of Novosphingobium acidiphilum DSM 19966: 4 reactions and 5 genes.
The model file names no subsystems; reactions are grouped by the subsystem or pathway that their identifiers have in BiGG, VMH, KEGG or MetaCyc, so a group may be only a fragment of its pathway.

- ATP + CoA + Hexadecanoate (n-C16:0) → AMP + Palmitoyl-CoA (n-C16:0CoA) + Diphosphate in the cytosol. Fatty acid  CoA ligase  hexadecanoate (EC 6.2.1.3), encoded by WP_028639937.1 or WP_028640367.1 or WP_028641246.1 or WP_028642066.1 or WP_051280858.1.
- ATP + CoA + Hexadecenoate (n-C16:1) → AMP + Hexadecenoyl-CoA (n-C16:1CoA) + Diphosphate in the cytosol. Fatty acid  CoA ligase  hexadecenoate, encoded by WP_028640367.1 or WP_028642066.1 or WP_051280858.1.
- ATP + CoA + Octadecenoate (n-C18:1) → AMP + Octadecenoyl-CoA (n-C18:1CoA) + Diphosphate in the cytosol. Fatty acid  CoA ligase  octadecenoate, encoded by WP_028640367.1 or WP_028642066.1 or WP_051280858.1.
- ATP + CoA + Octanoate (n-C8:0) → AMP + Octanoyl-CoA (n-C8:0CoA) + Diphosphate in the cytosol. Fatty-acid--CoA ligase (octanoate) (EC 6.2.1.3), encoded by WP_028639937.1.

Genes: WP_028639937.1, WP_028640367.1, WP_028641246.1, WP_028642066.1, WP_051280858.1

Subsystem: Fatty acid activation